Pathway: Mucin type O-glycan biosynthesis - Caenorhabditis briggsae (nematode)
KEGG pathway cbr00512
Organism: Caenorhabditis briggsae (nematode) (Eukaryotes > Animals > other Ecdysozoa > Nematodes)
Derived from the reference map by orthology, which does not show that the pathway is active here.
Class: Metabolism > Glycan biosynthesis and metabolism

O-glycan biosynthesis, mucin type core (module M00056, partly present):
Step 1: [Protein]-L-serine + UDP-N-acetyl-D-galactosamine => Tn antigen. UDP-N-acetyl-D-galactosamine + [Protein]-L-serine <=> UDP + Tn antigen (R05907, EC 2.4.1.41). Catalysed by polypeptide N-acetylgalactosaminyltransferase: Cbr-gly-3 (CBG_12289), Cbr-gly-9 (CBG_13209), CBG_16794, Cbr-gly-6 (CBG_18092), Cbr-gly-7 (CBG_21807), Cbr-gly-10 (CBG_22373), Cbr-gly-5 (CBG_23000), Cbr-gly-11 (CBG_23019), Cbr-gly-4 (CBG_24518).
Step 2: Tn antigen => Thomsen-Friedenreich antigen. UDP-D-galactose + Tn antigen <=> UDP + Thomsen-Friedenreich antigen (R05908, EC 2.4.1.122). Catalysed by glycoprotein-N-acetylgalactosamine 3-beta-galactosyltransferase: CBG_18398.
Step 3: Thomsen-Friedenreich antigen => (Gal)1 (GalNAc)1 (GlcNAc)1 (Ser/Thr)1. UDP-N-acetyl-D-glucosamine + Thomsen-Friedenreich antigen <=> UDP + G00025 (R05912, EC 2.4.1.102). Catalysed by beta-1,3-galactosyl-O-glycosyl-glycoprotein beta-1,6-N-acetylglucosaminyltransferase: Cbr-gly-15 (CBG_04363).
Step 4: From the product of step 1: Tn antigen => (GalNAc)1 (GlcNAc)1 (Ser/Thr)1. Reaction R05909. No gene is listed for this step.
Step 5: (GalNAc)1 (GlcNAc)1 (Ser/Thr)1 => (GalNAc)1 (GlcNAc)2 (Ser/Thr)1. Reaction R05915. No gene is listed for this step.
Step 6: From the product of step 1: Tn antigen => (GalNAc)1 (GlcNAc)1 (Ser/Thr)1. UDP-N-acetyl-D-glucosamine + Tn antigen <=> UDP + G00031 (R05910, EC 2.4.1.102). Catalysed by beta-1,3-galactosyl-O-glycosyl-glycoprotein beta-1,6-N-acetylglucosaminyltransferase: Cbr-gly-15.
